Pentose phosphate pathway - Opitutaceae bacterium TAV5
KEGG pathway obt00030
Organism: Opitutaceae bacterium TAV5 (Prokaryotes > Bacteria > Verrucomicrobiota > unclassified Opitutaceae)
Genes are placed on KEGG's reference pathway by orthology. The organism may not use every step.
Class: Metabolism > Carbohydrate metabolism

Pentose phosphate pathway (Pentose phosphate cycle) (module M00004, complete in this genome):
1) beta-D-Glucose 6-phosphate => D-Glucono-1,5-lactone 6-phosphate. beta-D-Glucose 6-phosphate + NADP+ <=> D-Glucono-1,5-lactone 6-phosphate + NADPH + H+ (R02736, EC 1.1.1.363, 1.1.1.49). Catalysed by glucose-6-phosphate 1-dehydrogenase: OPIT5_08465. Alternatively: beta-D-Glucose 6-phosphate + NAD+ <=> D-Glucono-1,5-lactone 6-phosphate + NADH + H+ (R10907, EC 1.1.1.363). Catalysed by glucose-6-phosphate 1-dehydrogenase: OPIT5_08465.
2) D-Glucono-1,5-lactone 6-phosphate => 6-Phospho-D-gluconate. D-Glucono-1,5-lactone 6-phosphate + H2O <=> 6-Phospho-D-gluconate (R02035, EC 3.1.1.31). Catalysed by 6-phosphogluconolactonase: OPIT5_08455; 6-phosphogluconolactonase: OPIT5_11275.
3) 6-Phospho-D-gluconate => D-Ribulose 5-phosphate. 6-Phospho-D-gluconate + NADP+ <=> D-Ribulose 5-phosphate + CO2 + NADPH + H+ (R01528, EC 1.1.1.44). Catalysed by 6-phosphogluconate dehydrogenase: OPIT5_05025. Alternatively: 6-Phospho-D-gluconate + NAD+ <=> D-Ribulose 5-phosphate + CO2 + NADH + H+ (R10221, EC 1.1.1.343). Catalysed by 6-phosphogluconate dehydrogenase: OPIT5_05025.
4) D-Ribulose 5-phosphate <=> D-Xylulose 5-phosphate (R01529, EC 5.1.3.1). Catalysed by ribulose-phosphate 3-epimerase: OPIT5_28180.
5) From the product of step 3: D-Ribulose 5-phosphate <=> D-Ribose 5-phosphate. D-Ribose 5-phosphate <=> D-Ribulose 5-phosphate (R01056, EC 5.3.1.6). Catalysed by ribose 5-phosphate isomerase B: OPIT5_00535, OPIT5_10040.
6) D-Ribose 5-phosphate + D-Xylulose 5-phosphate <=> Sedoheptulose 7-phosphate + D-Glyceraldehyde 3-phosphate. Sedoheptulose 7-phosphate + D-Glyceraldehyde 3-phosphate <=> D-Ribose 5-phosphate + D-Xylulose 5-phosphate (R01641, EC 2.2.1.1). Catalysed by transketolase: OPIT5_17960.
7) Sedoheptulose 7-phosphate + D-Glyceraldehyde 3-phosphate <=> D-Erythrose 4-phosphate + D-Fructose 6-phosphate (R08575, EC 2.2.1.2). Catalysed by transaldolase: OPIT5_18315, OPIT5_19220.
8) D-Erythrose 4-phosphate + D-Xylulose 5-phosphate <=> D-Fructose 6-phosphate + D-Glyceraldehyde 3-phosphate. D-Fructose 6-phosphate + D-Glyceraldehyde 3-phosphate <=> D-Erythrose 4-phosphate + D-Xylulose 5-phosphate (R01067, EC 2.2.1.1). Catalysed by transketolase: OPIT5_17960.
9) D-Fructose 6-phosphate <=> alpha-D-Glucose 6-phosphate. alpha-D-Glucose 6-phosphate <=> D-Fructose 6-phosphate (R13199, EC 5.3.1.9). Catalysed by glucose-6-phosphate isomerase: pgi (OPIT5_15250); glucose-6-phosphate isomerase, archaeal: OPIT5_07600, OPIT5_07610.
10) alpha-D-Glucose 6-phosphate <=> beta-D-Glucose 6-phosphate (R02739, EC 5.3.1.9). Catalysed by glucose-6-phosphate isomerase: pgi; glucose-6-phosphate isomerase, archaeal: OPIT5_07600, OPIT5_07610.

Formaldehyde assimilation, ribulose monophosphate pathway (module M00345, partly present):
1) D-Ribulose 5-phosphate + Formaldehyde <=> D-arabino-Hex-3-ulose 6-phosphate. Reaction R05338. No gene is listed for this step.
2) D-arabino-Hex-3-ulose 6-phosphate <=> D-Fructose 6-phosphate. Reaction R05339. No gene is listed for this step.
3) D-Fructose 6-phosphate => D-Fructose 1,6-bisphosphate. ATP + D-Fructose 6-phosphate <=> ADP + D-Fructose 1,6-bisphosphate (R00756, EC 2.7.1.11). Catalysed by ATP-dependent phosphofructokinase / diphosphate-dependent phosphofructokinase: OPIT5_06520.
4) D-Fructose 1,6-bisphosphate <=> D-Glyceraldehyde 3-phosphate. D-Fructose 1,6-bisphosphate <=> Glycerone phosphate + D-Glyceraldehyde 3-phosphate (R01068, EC 4.1.2.13). Catalysed by fructose-bisphosphate aldolase, class II: OPIT5_18935, OPIT5_23325, OPIT5_28575.

Further reactions:
  2-Dehydro-3-deoxy-6-phospho-D-gluconate <=> D-Glyceraldehyde 3-phosphate + Pyruvate (R05605, EC 4.1.2.14). Catalysed by 2-dehydro-3-deoxyphosphogluconate aldolase / (4S)-4-hydroxy-2-oxoglutarate aldolase: OPIT5_05150, OPIT5_15795.
  D-Ribose 5-phosphate <=> 5-Phospho-alpha-D-ribose 1-diphosphate. ATP + D-Ribose 5-phosphate <=> AMP + 5-Phospho-alpha-D-ribose 1-diphosphate (R01049, EC 2.7.6.1). Catalysed by ribose-phosphate pyrophosphokinase: OPIT5_30135.
  2-Dehydro-3-deoxy-D-gluconate => 2-Dehydro-3-deoxy-6-phospho-D-gluconate. ATP + 2-Dehydro-3-deoxy-D-gluconate <=> ADP + 2-Dehydro-3-deoxy-6-phospho-D-gluconate (R01541, EC 2.7.1.45). Catalysed by 2-dehydro-3-deoxygluconokinase: OPIT5_15800, OPIT5_26940.
  D-Fructose 6-phosphate <=> D-Fructose 1,6-bisphosphate. Diphosphate + D-Fructose 6-phosphate <=> Orthophosphate + D-Fructose 1,6-bisphosphate (R00764, EC 2.7.1.90). Catalysed by diphosphate-dependent phosphofructokinase: OPIT5_03070; ATP-dependent phosphofructokinase / diphosphate-dependent phosphofructokinase: OPIT5_06520.
  alpha-D-Glucose 6-phosphate <=> beta-D-Fructose 6-phosphate (R02740, EC 5.3.1.9). Catalysed by glucose-6-phosphate isomerase: pgi; glucose-6-phosphate isomerase, archaeal: OPIT5_07600, OPIT5_07610.
  D-Ribose <=> D-Ribose 5-phosphate. ATP + D-Ribose <=> ADP + D-Ribose 5-phosphate (R01051, EC 2.7.1.15). Catalysed by ribokinase: OPIT5_22800.
  alpha-D-Ribose 1-phosphate <=> D-Ribose 5-phosphate (R01057, EC 5.4.2.2). Catalysed by phosphoglucomutase: OPIT5_26040.
  Deoxyribose <=> 2-Deoxy-D-ribose 5-phosphate. 2-Deoxy-D-ribose 5-phosphate + ADP <=> Deoxyribose + ATP (R02750, EC 2.7.1.15). Catalysed by ribokinase: OPIT5_22800.

Modules complete in this genome:
  Pentose phosphate pathway (Pentose phosphate cycle) (M00004)
  PRPP biosynthesis, ribose-5P => PRPP (M00005)
  Pentose phosphate pathway, oxidative phase, glucose-6P => ribulose-5P (M00006)
  Pentose phosphate pathway, non-oxidative phase, fructose-6P => ribose-5P (M00007)
